UDP-4-deoxy-4-formamido-beta-L-arabinose biosynthesis in Pseudomonas palleroniana

Class: Nucleotide-sugar biosynthesis. Proteins placed by automatic annotation (unreviewed entries).

Sub-pathway: UDP-4-deoxy-4-formamido-beta-L-arabinose from UDP-alpha-D-glucuronate
Step 1 of 3: UDP-4-amino-4-deoxy-L-arabinose formyltransferase (EC 2.1.2.13); UDP-glucuronic acid oxidase (UDP-4-keto-hexauronic acid decarboxylating) (EC 1.1.1.305). Genes: arnA (C9383_23810, A0A1H5NWZ8)
  UDP-4-amino-4-deoxy-beta-L-arabinose + (6R)-10-formyltetrahydrofolate = UDP-4-deoxy-4-formamido-beta-L-arabinose + (6S)-5,6,7,8-tetrahydrofolate + H(+) [RHEA:24706]
  UDP-alpha-D-glucuronate + NAD(+) = UDP-beta-L-threo-pentopyranos-4-ulose + CO2 + NADH [RHEA:24702]
